A KEGG organism pathway
Organism: Sylvia atricapilla (blackcap) (Eukaryotes > Animals > Birds > Passeriformes)
Derived from the reference map by orthology, which does not show that the pathway is active here.
Only part of this genome's gene assignments is listed here.

Reactions:
- UDP-alpha-D-galactose + Procollagen 5-hydroxy-L-lysine <=> UDP + 5-(D-Galactosyloxy)-L-lysine-procollagen (R03380, EC 2.4.1.50). Catalysed by collagen beta-1,O-galactosyltransferase: COLGALT2 (136364680).
- UDP-N-acetyl-D-galactosamine + [Protein]-L-serine <=> UDP + Tn antigen (R05907, EC 2.4.1.41). Catalysed by polypeptide N-acetylgalactosaminyltransferase: GALNT11 (136358457), GALNT2 (136359278), GALNT14 (136359574), GALNT7 (136360389), GALNTL6 (136360390), GALNT4 (136361389), GALNT15 (136361527), GALNT18 (136362215), GALNT16 (136362640), GALNT3 (136363542), GALNT13 (136363753), GALNT1 (136366200), GALNT12 (136366518), GALNT10 (136367517), GALNT9 (136368953), GALNT17 (136369971), GALNT6 (136372840).
- UDP-D-galactose + Tn antigen <=> UDP + Thomsen-Friedenreich antigen (R05908, EC 2.4.1.122). Catalysed by glycoprotein-N-acetylgalactosamine 3-beta-galactosyltransferase: C1GALT1 (136360571); C1GALT1-specific chaperone 1: 136373580.
- Dolichyl phosphate D-mannose + [Protein]-L-serine <=> Dolichyl phosphate + G13027 (R07620, EC 2.4.1.109). Catalysed by dolichyl-phosphate-mannose-protein mannosyltransferase: POMT2 (136362979), POMT1 (136369748).
- UDP-D-xylose + G13051 <=> UDP + G03532 (R09290, EC 2.4.2.42). Catalysed by UDP-D-xylose:beta-D-glucoside alpha-1,3-D-xylosyltransferase: GXYLT1 (136361263), GXYLT2 (136366247).
- GDP-L-fucose + [Protein]-L-serine <=> GDP + G13052 (R09295, EC 2.4.1.221). Catalysed by peptide-O-fucosyltransferase: POFUT2 (136363269), POFUT1 (136368489).
- UDP-N-acetyl-D-glucosamine + G13052 <=> UDP + G13053 (R09296, EC 2.4.1.222). Catalysed by fringe: MFNG (136361911), LFNG (136367908), RFNG (136369414).
- CMP-N-acetylneuraminate + G13054 <=> CMP + G05914 (R09297, EC 2.4.3.6). Catalysed by N-acetyllactosaminide alpha-2,3-sialyltransferase (sialyltransferase 6): ST3GAL3 (136364888).
- CMP-N-acetylneuraminate + G13054 <=> CMP + G10982 (R09298, EC 2.4.3.1). Catalysed by beta-galactoside alpha-2,6-sialyltransferase (sialyltransferase 1): ST6GAL1 (136365503); beta-galactoside alpha-2,6-sialyltransferase (sialyltransferase 2): ST6GAL2 (136357983).
- UDP-D-galactose + G13053 <=> UDP + G13054 (R09299, EC 2.4.1.-). Catalysed by beta-1,4-galactosyltransferase 1: B4GALT1 (136373672); beta-1,4-galactosyltransferase 2: B4GALT2 (136364883); beta-1,4-galactosyltransferase 3: B4GALT3 (136375084), 136375461.
- UDP-N-acetyl-D-glucosamine + [Protein]-L-serine <=> UDP + G12573 (R09304, EC 2.4.1.255). Catalysed by protein O-GlcNAc transferase: OGT (136370530); EGF domain-specific O-GlcNAc transferase: EOGT (136366261).
- UDP-D-glucose + [Protein]-L-serine <=> UDP + G13051 (R09315, EC 2.4.1.376). Catalysed by EGF-domain serine glucosyl/xylosyltransferase: POGLUT1 (136375382).
- UDP-D-glucose + G13052 <=> UDP + G10981 (R09316, EC 2.4.1.-). Catalysed by UDP-glucose:O-linked fucose beta-1,3-glucosyltransferase: B3GLCT (136357673).
- UDP-D-xylose + G03532 <=> UDP + G10913 (R12637, EC 2.4.2.62). Catalysed by xylosyl alpha-1,3-xylosyltransferase: XXYLT1 (136365701).

Other genes on the map:
- POFUT3 (136374448): (RefSeq) alpha-(1,3)-fucosyltransferase 10 [K09669; EC 2.4.1.221]
- POFUT4 (136364256): peptide-O-fucosyltransferase [K11257; EC 2.4.1.221]

This pathway is Other types of O-glycan biosynthesis - Sylvia atricapilla (blackcap).
KEGG pathway sati00514
Class: Metabolism > Glycan biosynthesis and metabolism
